Peptidoglycan recycling in BD1-7 clade bacterium

Class: Cell wall biogenesis. Proteins placed by automatic annotation (unreviewed entries).

Member: anhydro-N-acetylmuramic acid kinase (EC 2.7.1.170). Genes: anmK (OPDIPICF_01575, A0A5S9QAN9)
  1,6-anhydro-N-acetyl-beta-muramate + ATP + H2O = N-acetyl-D-muramate 6-phosphate + ADP + H(+) [RHEA:24952]
Member: UDP-N-acetylmuramate L-alanyl-gamma-D-glutamyl-meso-2,6-diaminoheptanedioate ligase (EC 6.3.2.45). Genes: mpl (OPDIPICF_03054, A0A5S9QYX7)
  UDP-N-acetyl-alpha-D-muramate + L-alanyl-gamma-D-glutamyl-meso-2,6-diaminopimelate + ATP = UDP-N-acetyl-alpha-D-muramoyl-L-alanyl-gamma-D-glutamyl-meso-2,6-diaminopimelate + ADP + phosphate + H(+) [RHEA:29563]
